# Enzyme classification > EC_4 lyases > EC_4.2 carbon-oxygen lyase

Organism: Manihot esculenta
Source: MapMan bin assignment (MapMan store resource 540)

Genes assigned to this bin (20):
manes.02g086100, manes.14g033200, LOC110601097, manes.08g138400, LOC110621324, LOC110603067, manes.12g148900, manes.12g066800, manes.12g148800, manes.12g149000, LOC110623577, manes.09g060000, manes.15g078500, LOC110603068, manes.17g036500, manes.02g086400, manes.16g054800, manes.18g102000, manes.s076000, LOC110618683

Identifier: 50.4.2
Parent bin: Enzyme classification > EC_4 lyases
